A KEGG organism pathway
Organism: Orrella dioscoreae (Prokaryotes > Bacteria > Betaproteobacteria > Orrella)
Projected from a reference pathway through KEGG orthologs, so not all of it need apply to this organism.

## Reaction sequence 1
1) Palmitoyl-CoA => trans-Hexadec-2-enoyl-CoA. Palmitoyl-CoA + FAD <=> trans-Hexadec-2-enoyl-CoA + FADH2 (R01279, EC 1.3.8.7, 1.3.99.-). Catalysed by acyl-CoA dehydrogenase: ODI_R1508; acyl-CoA dehydrogenase: ODI_R1039.
2) trans-Hexadec-2-enoyl-CoA <=> (S)-3-Hydroxyhexadecanoyl-CoA. (S)-3-Hydroxyhexadecanoyl-CoA <=> trans-Hexadec-2-enoyl-CoA + H2O (R04738, EC 4.2.1.17). Catalysed by enoyl-CoA hydratase: ODI_R4122; 3-hydroxyacyl-CoA dehydrogenase / enoyl-CoA hydratase / 3-hydroxybutyryl-CoA epimerase: ODI_R2940.
3) (S)-3-Hydroxyhexadecanoyl-CoA <=> 3-Oxopalmitoyl-CoA. (S)-3-Hydroxyhexadecanoyl-CoA + NAD+ <=> 3-Oxopalmitoyl-CoA + NADH + H+ (R04737, EC 1.1.1.35). Catalysed by 3-hydroxyacyl-CoA dehydrogenase / enoyl-CoA hydratase / 3-hydroxybutyryl-CoA epimerase: ODI_R2940; 3-hydroxyacyl-CoA dehydrogenase: ODI_R4343.
4) 3-Oxopalmitoyl-CoA <=> Tetradecanoyl-CoA + Acetyl-CoA. Tetradecanoyl-CoA + Acetyl-CoA <=> CoA + 3-Oxopalmitoyl-CoA (R03991, EC 2.3.1.16). Catalysed by acetyl-CoA acyltransferase: ODI_R4342.
5) Tetradecanoyl-CoA => trans-Tetradec-2-enoyl-CoA. Tetradecanoyl-CoA + FAD <=> trans-Tetradec-2-enoyl-CoA + FADH2 (R03990, EC 1.3.8.7, 1.3.99.-). Catalysed by acyl-CoA dehydrogenase: ODI_R1508; acyl-CoA dehydrogenase: ODI_R1039.
6) trans-Tetradec-2-enoyl-CoA <=> (S)-3-Hydroxytetradecanoyl-CoA. (S)-3-Hydroxytetradecanoyl-CoA <=> trans-Tetradec-2-enoyl-CoA + H2O (R04740, EC 4.2.1.17). Catalysed by enoyl-CoA hydratase: ODI_R4122; 3-hydroxyacyl-CoA dehydrogenase / enoyl-CoA hydratase / 3-hydroxybutyryl-CoA epimerase: ODI_R2940.
7) (S)-3-Hydroxytetradecanoyl-CoA <=> 3-Oxotetradecanoyl-CoA. (S)-3-Hydroxytetradecanoyl-CoA + NAD+ <=> 3-Oxotetradecanoyl-CoA + NADH (R04739, EC 1.1.1.35). Catalysed by 3-hydroxyacyl-CoA dehydrogenase / enoyl-CoA hydratase / 3-hydroxybutyryl-CoA epimerase: ODI_R2940; 3-hydroxyacyl-CoA dehydrogenase: ODI_R4343.
8) 3-Oxotetradecanoyl-CoA <=> Lauroyl-CoA + Acetyl-CoA. Lauroyl-CoA + Acetyl-CoA <=> CoA + 3-Oxotetradecanoyl-CoA (R03858, EC 2.3.1.16). Catalysed by acetyl-CoA acyltransferase: ODI_R4342.
9) Lauroyl-CoA => 2-trans-Dodecenoyl-CoA. Lauroyl-CoA + FAD <=> 2-trans-Dodecenoyl-CoA + FADH2 (R03857, EC 1.3.8.7, 1.3.99.-). Catalysed by acyl-CoA dehydrogenase: ODI_R1508; acyl-CoA dehydrogenase: ODI_R1039.
10) 2-trans-Dodecenoyl-CoA <=> (S)-3-Hydroxydodecanoyl-CoA. (S)-3-Hydroxydodecanoyl-CoA <=> 2-trans-Dodecenoyl-CoA + H2O (R04170, EC 4.2.1.17). Catalysed by enoyl-CoA hydratase: ODI_R4122; 3-hydroxyacyl-CoA dehydrogenase / enoyl-CoA hydratase / 3-hydroxybutyryl-CoA epimerase: ODI_R2940.
11) (S)-3-Hydroxydodecanoyl-CoA <=> 3-Oxododecanoyl-CoA. (S)-3-Hydroxydodecanoyl-CoA + NAD+ <=> 3-Oxododecanoyl-CoA + NADH + H+ (R04741, EC 1.1.1.35). Catalysed by 3-hydroxyacyl-CoA dehydrogenase / enoyl-CoA hydratase / 3-hydroxybutyryl-CoA epimerase: ODI_R2940; 3-hydroxyacyl-CoA dehydrogenase: ODI_R4343.
12) 3-Oxododecanoyl-CoA <=> Decanoyl-CoA + Acetyl-CoA. Decanoyl-CoA + Acetyl-CoA <=> CoA + 3-Oxododecanoyl-CoA (R04742, EC 2.3.1.16). Catalysed by acetyl-CoA acyltransferase: ODI_R4342.
13) Decanoyl-CoA => trans-Dec-2-enoyl-CoA. Decanoyl-CoA + FAD <=> trans-Dec-2-enoyl-CoA + FADH2 (R04754, EC 1.3.8.7, 1.3.99.-). Catalysed by acyl-CoA dehydrogenase: ODI_R1508; acyl-CoA dehydrogenase: ODI_R1039.
14) trans-Dec-2-enoyl-CoA <=> (S)-Hydroxydecanoyl-CoA. (S)-Hydroxydecanoyl-CoA <=> trans-Dec-2-enoyl-CoA + H2O (R04744, EC 4.2.1.17). Catalysed by enoyl-CoA hydratase: ODI_R4122; 3-hydroxyacyl-CoA dehydrogenase / enoyl-CoA hydratase / 3-hydroxybutyryl-CoA epimerase: ODI_R2940.
15) (S)-Hydroxydecanoyl-CoA <=> 3-Oxodecanoyl-CoA. (S)-Hydroxydecanoyl-CoA + NAD+ <=> 3-Oxodecanoyl-CoA + NADH + H+ (R04743, EC 1.1.1.35). Catalysed by 3-hydroxyacyl-CoA dehydrogenase: ODI_R4343.
16) 3-Oxodecanoyl-CoA <=> Octanoyl-CoA + Acetyl-CoA. Octanoyl-CoA + Acetyl-CoA <=> CoA + 3-Oxodecanoyl-CoA (R03778, EC 2.3.1.16). Catalysed by acetyl-CoA acyltransferase: ODI_R4342.
17) Octanoyl-CoA => trans-Oct-2-enoyl-CoA. Octanoyl-CoA + FAD <=> trans-Oct-2-enoyl-CoA + FADH2 (R03777, EC 1.3.8.7, 1.3.99.-). Catalysed by acyl-CoA dehydrogenase: ODI_R1508; acyl-CoA dehydrogenase: ODI_R1039.
18) trans-Oct-2-enoyl-CoA <=> (S)-3-Hydroxyoctanoyl-CoA. (S)-3-Hydroxyoctanoyl-CoA <=> trans-Oct-2-enoyl-CoA + H2O (R04746, EC 4.2.1.17). Catalysed by enoyl-CoA hydratase: ODI_R4122; 3-hydroxyacyl-CoA dehydrogenase / enoyl-CoA hydratase / 3-hydroxybutyryl-CoA epimerase: ODI_R2940.
19) (S)-3-Hydroxyoctanoyl-CoA <=> 3-Oxooctanoyl-CoA. (S)-3-Hydroxyoctanoyl-CoA + NAD+ <=> 3-Oxooctanoyl-CoA + NADH + H+ (R04745, EC 1.1.1.35). Catalysed by 3-hydroxyacyl-CoA dehydrogenase / enoyl-CoA hydratase / 3-hydroxybutyryl-CoA epimerase: ODI_R2940; 3-hydroxyacyl-CoA dehydrogenase: ODI_R4343.
20) 3-Oxooctanoyl-CoA <=> Hexanoyl-CoA + Acetyl-CoA. Hexanoyl-CoA + Acetyl-CoA <=> CoA + 3-Oxooctanoyl-CoA (R04747, EC 2.3.1.16). Catalysed by acetyl-CoA acyltransferase: ODI_R4342.
21) Hexanoyl-CoA => trans-Hex-2-enoyl-CoA. Hexanoyl-CoA + FAD <=> trans-Hex-2-enoyl-CoA + FADH2 (R04751, EC 1.3.8.7, 1.3.99.-). Catalysed by acyl-CoA dehydrogenase: ODI_R1508; acyl-CoA dehydrogenase: ODI_R1039.
22) trans-Hex-2-enoyl-CoA <=> (S)-Hydroxyhexanoyl-CoA. (S)-Hydroxyhexanoyl-CoA <=> trans-Hex-2-enoyl-CoA + H2O (R04749, EC 4.2.1.17). Catalysed by enoyl-CoA hydratase: ODI_R4122; 3-hydroxyacyl-CoA dehydrogenase / enoyl-CoA hydratase / 3-hydroxybutyryl-CoA epimerase: ODI_R2940.
23) (S)-Hydroxyhexanoyl-CoA <=> 3-Oxohexanoyl-CoA. (S)-Hydroxyhexanoyl-CoA + NAD+ <=> 3-Oxohexanoyl-CoA + NADH + H+ (R04748, EC 1.1.1.35). Catalysed by 3-hydroxyacyl-CoA dehydrogenase / enoyl-CoA hydratase / 3-hydroxybutyryl-CoA epimerase: ODI_R2940; 3-hydroxyacyl-CoA dehydrogenase: ODI_R4343.
24) 3-Oxohexanoyl-CoA <=> Butanoyl-CoA + Acetyl-CoA. Acetyl-CoA + Butanoyl-CoA <=> CoA + 3-Oxohexanoyl-CoA (R01177, EC 2.3.1.16, 2.3.1.9). Catalysed by acetyl-CoA C-acetyltransferase: ODI_R0214, ODI_R2804, ODI_R2939, ODI_R4146; acetyl-CoA acyltransferase: ODI_R4342.
25) Butanoyl-CoA => Crotonoyl-CoA. Butanoyl-CoA + FAD <=> FADH2 + Crotonoyl-CoA (R01175, EC 1.3.8.7, 1.3.99.-). Catalysed by acyl-CoA dehydrogenase: ODI_R1508; acyl-CoA dehydrogenase: ODI_R1039.
26) Crotonoyl-CoA <=> (S)-3-Hydroxybutanoyl-CoA. (S)-3-Hydroxybutanoyl-CoA <=> Crotonoyl-CoA + H2O (R03026, EC 4.2.1.17). Catalysed by enoyl-CoA hydratase: ODI_R4122; 3-hydroxyacyl-CoA dehydrogenase / enoyl-CoA hydratase / 3-hydroxybutyryl-CoA epimerase: ODI_R2940.
27) (S)-3-Hydroxybutanoyl-CoA <=> Acetoacetyl-CoA. (S)-3-Hydroxybutanoyl-CoA + NAD+ <=> Acetoacetyl-CoA + NADH + H+ (R01975, EC 1.1.1.35). Catalysed by 3-hydroxyacyl-CoA dehydrogenase / enoyl-CoA hydratase / 3-hydroxybutyryl-CoA epimerase: ODI_R2940; 3-hydroxyacyl-CoA dehydrogenase: ODI_R4343.
28) Acetoacetyl-CoA <=> Acetyl-CoA. 2 Acetyl-CoA <=> CoA + Acetoacetyl-CoA (R00238, EC 2.3.1.16, 2.3.1.9). Catalysed by acetyl-CoA C-acetyltransferase: ODI_R0214, ODI_R2804, ODI_R2939, ODI_R4146; acetyl-CoA acyltransferase: ODI_R4342.

## Further reactions
- Hexadecanoic acid <=> Palmitoyl-CoA. ATP + Hexadecanoic acid + CoA <=> AMP + Palmitoyl-CoA + Diphosphate (R01280, EC 6.2.1.3). Catalysed by long-chain-fatty-acid---CoA ligase: ODI_R0420, ODI_R0957, ODI_R0965, ODI_R1500.
- (S)-3-Hydroxybutanoyl-CoA <=> (R)-3-Hydroxybutanoyl-CoA (R03276, EC 5.1.2.3). Catalysed by 3-hydroxyacyl-CoA dehydrogenase / enoyl-CoA hydratase / 3-hydroxybutyryl-CoA epimerase: ODI_R2940.
- Glutaryl-CoA => Crotonoyl-CoA. Glutaryl-CoA + FAD <=> FADH2 + Crotonoyl-CoA + CO2 (R02487, EC 1.3.8.6). Catalysed by glutaryl-CoA dehydrogenase: ODI_R1870.
- Primary alcohol <=> Aldehyde. Primary alcohol + NAD+ <=> Aldehyde + NADH + H+ (R00623, EC 1.1.1.1). Catalysed by S-(hydroxymethyl)glutathione dehydrogenase / alcohol dehydrogenase: ODI_R3570.
- Aldehyde <=> Fatty acid. Aldehyde + NAD+ + H2O <=> Fatty acid + NADH + H+ (R00631, EC 1.2.1.3). Catalysed by aldehyde dehydrogenase (NAD+): ODI_R0410, ODI_R0830, ODI_R1710, ODI_R2991.

## Compounds on the reference map, across all species
CoA; Acetyl-CoA; Aldehyde; Butanoyl-CoA; Palmitoyl-CoA; Fatty acid; Primary alcohol; Acyl-carrier protein; Hexadecanoic acid; Acetoacetyl-CoA; Reduced rubredoxin; Oxidized rubredoxin; Glutarate; Hexadecanal; Glutaryl-CoA; Long-chain fatty acid; 1-Hexadecanol; Crotonoyl-CoA; (S)-3-Hydroxybutanoyl-CoA; Alkane; Lauroyl-CoA; Octanoyl-CoA; Tetradecanoyl-CoA; L-Palmitoylcarnitine; 2-trans-Dodecenoyl-CoA; omega-Hydroxy fatty acid; (R)-3-Hydroxybutanoyl-CoA; alpha-Hydroxy fatty acid; (S)-3-Hydroxyhexadecanoyl-CoA; 3-Oxopalmitoyl-CoA; (S)-3-Hydroxytetradecanoyl-CoA; 3-Oxotetradecanoyl-CoA; (S)-3-Hydroxydodecanoyl-CoA; 3-Oxododecanoyl-CoA; (S)-Hydroxydecanoyl-CoA; 3-Oxodecanoyl-CoA; (S)-3-Hydroxyoctanoyl-CoA; 3-Oxooctanoyl-CoA; (S)-Hydroxyhexanoyl-CoA; 3-Oxohexanoyl-CoA; Hexanoyl-CoA; trans-Hex-2-enoyl-CoA; trans-Hexadec-2-enoyl-CoA; trans-Tetradec-2-enoyl-CoA; Decanoyl-CoA; trans-Dec-2-enoyl-CoA; trans-Oct-2-enoyl-CoA; trans,cis-Lauro-2,6-dienoyl-CoA; cis,cis-3,6-Dodecadienoyl-CoA; Long-chain acyl-[acyl-carrier protein]

The pathway described above: Fatty acid degradation - Orrella dioscoreae
KEGG pathway odi00071
Class: Metabolism > Lipid metabolism

## Modules complete in this genome
- beta-Oxidation, acyl-CoA synthesis (M00086)
- beta-Oxidation (M00087)

## Related pathways
- Citrate cycle (TCA cycle); Fatty acid biosynthesis; Glycerolipid metabolism; Glyoxylate and dicarboxylate metabolism; Butanoate metabolism
